Organism: Phtheirospermum japonicum. Proteins placed by automatic annotation (unreviewed entries).

Sub-pathway: D-ribose 5-phosphate from beta-D-ribopyranose
Step 2 of 2: ribokinase (EC 2.7.1.15). Genes: PHJA_002786100 (A0A830D2V3)
  D-ribose + ATP = D-ribose 5-phosphate + ADP + H(+) [RHEA:13697]

Pathway: D-ribose degradation (carbohydrate metabolism) in Phtheirospermum japonicum.
